Starch and sucrose metabolism in Enterococcus sulfureus ATCC 49903
Subsystem of EMBL GEMs Enterococcus sulfureus ATCC 49903, a genome-scale metabolic model of Enterococcus sulfureus ATCC 49903. It holds 3 reactions and 3 genes.
The model file names no subsystems; reactions are grouped by the subsystem or pathway that their identifiers have in BiGG, VMH, KEGG or MetaCyc, so a group may be only a fragment of its pathway.

reaction | equation | compartment | EC | gene rule | PMID
BGLK: Beta-glucoside kinase | ATP + H2O + Cellobiose -> ADP + D-Glucose 6-phosphate + D-Glucose + H+ | cytosol | - | WP_016184818.1 | -
MALT: Alpha glucosidase | H2O + Maltose -> 2 D-Glucose | cytosol | 3.2.1.20 | WP_016184976.1 | -
MPL: Maltose phosphorylase | Maltose + Phosphate -> D-Glucose + Beta D Glucose 1 phosphate | cytosol | 2.4.1.8 | WP_016185194.1 | -

Genes: WP_016184818.1, WP_016184976.1, WP_016185194.1